Pathway: Citrate cycle (TCA cycle) - Paenibacillus polysaccharolyticus WG01
KEGG pathway ppos00020
Organism: Paenibacillus polysaccharolyticus WG01
Derived from the reference map by orthology, which does not show that the pathway is active here.
Only part of this genome's gene assignments is listed here.
Class: Metabolism > Carbohydrate metabolism

[Reactions]
Succinyl-CoA <=> Succinate. ATP + Succinate + CoA <=> ADP + Orthophosphate + Succinyl-CoA (R00405, EC 6.2.1.5). Catalysed by succinyl-CoA synthetase alpha subunit: sucD (ACBP56_21750); succinyl-CoA synthetase beta subunit: sucC (ACBP56_21740).
Fumarate <=> (S)-Malate. (S)-Malate <=> Fumarate + H2O (R01082, EC 4.2.1.2). Catalysed by fumarate hydratase, class II: fumC (ACBP56_31360).
Pyruvate + Thiamin diphosphate => 2-(alpha-Hydroxyethyl)thiamine diphosphate. Pyruvate + Thiamin diphosphate <=> 2-(alpha-Hydroxyethyl)thiamine diphosphate + CO2 (R00014, EC 1.2.4.1). Catalysed by pyruvate dehydrogenase E1 component subunit beta: pdhB (ACBP56_32230).
2-(alpha-Hydroxyethyl)thiamine diphosphate + Enzyme N6-(lipoyl)lysine <=> [Dihydrolipoyllysine-residue acetyltransferase] S-acetyldihydrolipoyllysine + Thiamin diphosphate (R03270, EC 1.2.4.1). Catalysed by pyruvate dehydrogenase E1 component subunit beta: pdhB.
